Organism: Fragaria vesca
Source: MapMan bin assignment (PLAZA 5.0)

Genes assigned to this bin (1):
- FvH4_6g30840

MapMan bin: Photosynthesis > photorespiration > glycerate kinase
Identifier: 1.3.7
Parent bin: Photosynthesis > photorespiration
